L-threonine degradation via oxydo-reductase pathway in Subsaximicrobium wynnwilliamsii

Class: Amino-acid degradation. Proteins placed by automatic annotation (unreviewed entries).

Sub-pathway: glycine from L-threonine
Step 2 of 2: glycine C-acetyltransferase (EC 2.3.1.29). Genes: kbl (ESY86_08100, A0A5C6ZJ63)
  glycine + acetyl-CoA = (2S)-2-amino-3-oxobutanoate + CoA [RHEA:20736]
